Aminoacyl-tRNA biosynthesis - Rickettsia prowazekii Dachau
KEGG pathway rpz00970
Organism: Rickettsia prowazekii Dachau (Prokaryotes > Bacteria > Alphaproteobacteria > Rickettsia)
The steps and any description are KEGG's general ones. This genome's genes are matched to them by orthology.
Class: Genetic Information Processing > Translation

[Reactions]
- L-Tyrosine => L-Tyrosyl-tRNA(Tyr). ATP + L-Tyrosine + tRNA(Tyr) <=> AMP + Diphosphate + L-Tyrosyl-tRNA(Tyr) (R02918, EC 6.1.1.1). Catalysed by tyrosyl-tRNA synthetase: MA3_02700.
- L-Alanine => L-Alanyl-tRNA. ATP + L-Alanine + tRNA(Ala) <=> AMP + Diphosphate + L-Alanyl-tRNA (R03038, EC 6.1.1.7). Catalysed by alanyl-tRNA synthetase: alaS (MA3_04185).
- L-Arginine => L-Arginyl-tRNA(Arg). ATP + L-Arginine + tRNA(Arg) <=> AMP + Diphosphate + L-Arginyl-tRNA(Arg) (R03646, EC 6.1.1.19). Catalysed by arginyl-tRNA synthetase: argS (MA3_00315).
- L-Asparaginyl-tRNA(Asn) => L-Aspartyl-tRNA(Asn). L-Asparaginyl-tRNA(Asn) + L-Glutamate + Orthophosphate + ADP <=> L-Aspartyl-tRNA(Asn) + L-Glutamine + ATP + H2O (R04212, EC 6.3.5.6). Catalysed by aspartyl-tRNA(Asn)/glutamyl-tRNA(Gln) amidotransferase subunit A: gatA (MA3_00745); aspartyl-tRNA(Asn)/glutamyl-tRNA(Gln) amidotransferase subunit B: gatB (MA3_00740); aspartyl-tRNA(Asn)/glutamyl-tRNA(Gln) amidotransferase subunit C: gatC (MA3_00750).
- L-Cysteine => L-Cysteinyl-tRNA(Cys). ATP + L-Cysteine + tRNA(Cys) <=> AMP + Diphosphate + L-Cysteinyl-tRNA(Cys) (R03650, EC 6.1.1.16). Catalysed by cysteinyl-tRNA synthetase: cysS (MA3_00410).
- Glutaminyl-tRNA => L-Glutamyl-tRNA(Gln). Glutaminyl-tRNA + L-Glutamate + Orthophosphate + ADP <=> L-Glutamyl-tRNA(Gln) + L-Glutamine + ATP + H2O (R03905, EC 6.3.5.7). Catalysed by aspartyl-tRNA(Asn)/glutamyl-tRNA(Gln) amidotransferase subunit A: gatA; aspartyl-tRNA(Asn)/glutamyl-tRNA(Gln) amidotransferase subunit B: gatB; aspartyl-tRNA(Asn)/glutamyl-tRNA(Gln) amidotransferase subunit C: gatC.
- Glycine => Glycyl-tRNA(Gly). ATP + Glycine + tRNA(Gly) <=> AMP + Diphosphate + Glycyl-tRNA(Gly) (R03654, EC 6.1.1.14). Catalysed by glycyl-tRNA synthetase alpha chain: glyQ (MA3_04155); glycyl-tRNA synthetase beta chain: glyS (MA3_04150).
- L-Histidine => L-Histidyl-tRNA(His). ATP + L-Histidine + tRNA(His) <=> AMP + Diphosphate + L-Histidyl-tRNA(His) (R03655, EC 6.1.1.21). Catalysed by histidyl-tRNA synthetase: hisS (MA3_01515).
- L-Isoleucine => L-Isoleucyl-tRNA(Ile). ATP + L-Isoleucine + tRNA(Ile) <=> AMP + Diphosphate + L-Isoleucyl-tRNA(Ile) (R03656, EC 6.1.1.5). Catalysed by isoleucyl-tRNA synthetase: ileS (MA3_03000).
- L-Leucine => L-Leucyl-tRNA. ATP + L-Leucine + tRNA(Leu) <=> AMP + Diphosphate + L-Leucyl-tRNA (R03657, EC 6.1.1.4). Catalysed by leucyl-tRNA synthetase: leuS (MA3_02070).
- L-Lysine => L-Lysyl-tRNA. ATP + L-Lysine + tRNA(Lys) <=> AMP + Diphosphate + L-Lysyl-tRNA (R03658, EC 6.1.1.6). Catalysed by lysyl-tRNA synthetase, class I: lysK (MA3_01825).
- L-Methionine => L-Methionyl-tRNA. ATP + L-Methionine + tRNA(Met) <=> AMP + Diphosphate + L-Methionyl-tRNA (R03659, EC 6.1.1.10). Catalysed by methionyl-tRNA synthetase: MA3_03320.
- L-Methionyl-tRNA + 10-Formyltetrahydrofolate <=> Tetrahydrofolate + N-Formylmethionyl-tRNA (R03940, EC 2.1.2.9). Catalysed by methionyl-tRNA formyltransferase: fmt (MA3_01040).
- L-Phenylalanine => L-Phenylalanyl-tRNA(Phe). ATP + L-Phenylalanine + tRNA(Phe) <=> AMP + Diphosphate + L-Phenylalanyl-tRNA(Phe) (R03660, EC 6.1.1.20). Catalysed by phenylalanyl-tRNA synthetase alpha chain: pheS (MA3_02050); phenylalanyl-tRNA synthetase beta chain: pheT (MA3_02055).
- L-Proline => L-Prolyl-tRNA(Pro). ATP + L-Proline + tRNA(Pro) <=> AMP + Diphosphate + L-Prolyl-tRNA(Pro) (R03661, EC 6.1.1.15). Catalysed by prolyl-tRNA synthetase: MA3_01885.
- L-Serine => L-Seryl-tRNA(Ser). ATP + L-Serine + tRNA(Ser) <=> AMP + Diphosphate + L-Seryl-tRNA(Ser) (R03662, EC 6.1.1.11). Catalysed by seryl-tRNA synthetase: MA3_03835.
- L-Threonine => L-Threonyl-tRNA(Thr). ATP + L-Threonine + tRNA(Thr) <=> AMP + Diphosphate + L-Threonyl-tRNA(Thr) (R03663, EC 6.1.1.3). Catalysed by threonyl-tRNA synthetase: thrS (MA3_01090).
- L-Tryptophan => L-Tryptophanyl-tRNA(Trp). ATP + L-Tryptophan + tRNA(Trp) <=> AMP + Diphosphate + L-Tryptophanyl-tRNA(Trp) (R03664, EC 6.1.1.2). Catalysed by tryptophanyl-tRNA synthetase: MA3_02295.
- L-Valine => L-Valyl-tRNA(Val). ATP + L-Valine + tRNA(Val) <=> AMP + Diphosphate + L-Valyl-tRNA(Val) (R03665, EC 6.1.1.9). Catalysed by valyl-tRNA synthetase: valS (MA3_03340).
- L-Aspartate => L-Aspartyl-tRNA(Asp). tRNA(Asp) + L-Aspartate + ATP <=> L-Aspartyl-tRNA(Asp) + Diphosphate + AMP (R05577, EC 6.1.1.12). Catalysed by aspartyl-tRNA synthetase: aspS (MA3_00705).
- L-Glutamate => L-Glutamyl-tRNA(Glu). tRNA(Glu) + L-Glutamate + ATP <=> L-Glutamyl-tRNA(Glu) + Diphosphate + AMP (R05578, EC 6.1.1.17). Catalysed by glutamyl-tRNA synthetase: gltX (MA3_03035), MA3_01600.
- L-Serine => L-Seryl-tRNA(Sec). ATP + L-Serine + tRNA(Sec) <=> AMP + Diphosphate + L-Seryl-tRNA(Sec) (R08218, EC 6.1.1.11). Catalysed by seryl-tRNA synthetase: MA3_03835.

[Other genes on the map]
- MA3_t04369: tRNA-Ala [K14218]
- MA3_t04375: tRNA-Ala [K14218]
- MA3_t04363: tRNA-Arg [K14219]
- MA3_t04373: tRNA-Arg [K14219]
- MA3_t04397: tRNA-Arg [K14219]
- MA3_t04351: tRNA-Asn [K14220]
- MA3_t04367: tRNA-Asp [K14221]
- MA3_t04353: tRNA-Cys [K14222]
- MA3_t04365: tRNA-Gln [K14223]
- MA3_t04339: tRNA-Glu [K14224]
- MA3_t04379: tRNA-Gly [K14225]
- MA3_t04383: tRNA-Gly [K14225]
- MA3_t04389: tRNA-His [K14226]
- MA3_t04357: tRNA-Ile [K14227]
- MA3_t04377: tRNA-Leu [K14228]
- MA3_t04387: tRNA-Leu [K14228]
- MA3_t04399: tRNA-Leu [K14228]
- MA3_t04355: tRNA-Lys [K14229]
- MA3_t04393: tRNA-Met [K14230]
- MA3_t04343: tRNA-Met [K14230]
- MA3_t04349: tRNA-Met [K14230]
- MA3_t04337: tRNA-Phe [K14231]
- MA3_t04395: tRNA-Pro [K14232]
- MA3_t04391: tRNA-Ser [K14233]
- MA3_t04361: tRNA-Ser [K14233]
- MA3_t04359: tRNA-Ser [K14233]
- MA3_t04341: tRNA-Thr [K14234]
- MA3_t04347: tRNA-Thr [K14234]
- MA3_t04401: tRNA-Thr [K14234]
- MA3_t04345: tRNA-Trp [K14235]
- MA3_t04385: tRNA-Tyr [K14236]
- MA3_t04371: tRNA-Val [K14237]
- MA3_t04381: tRNA-Val [K14237]
